Chorismate biosynthesis in Marinobacter segnicrescens

Class: Metabolic intermediate biosynthesis. Proteins placed by automatic annotation (unreviewed entries).

Sub-pathway: chorismate from D-erythrose 4-phosphate and phosphoenolpyruvate
Step 1 of 7: 3-deoxy-7-phosphoheptulonate synthase (EC 2.5.1.54). Genes: SAMN04487962_10686 (A0A1I0D0M6), SAMN04487962_12925 (A0A1I0HIT1)
  D-erythrose 4-phosphate + phosphoenolpyruvate + H2O = 7-phospho-2-dehydro-3-deoxy-D-arabino-heptonate + phosphate [RHEA:14717]
Step 2 of 7: 3-dehydroquinate synthase (EC 4.2.3.4). Genes: aroB (SAMN04487962_108111, A0A1I0DYE8)
  7-phospho-2-dehydro-3-deoxy-D-arabino-heptonate = 3-dehydroquinate + phosphate [RHEA:21968]
Step 3 of 7: 3-dehydroquinate dehydratase (EC 4.2.1.10). Genes: aroQ (SAMN04487962_10271, A0A1H9ZVA4)
  3-dehydroquinate = 3-dehydroshikimate + H2O [RHEA:21096]
Step 4 of 7: shikimate dehydrogenase (NADP(+)) (EC 1.1.1.25). Genes: aroE (SAMN04487962_10748, A0A1I0DGB5)
  shikimate + NADP(+) = 3-dehydroshikimate + NADPH + H(+) [RHEA:17737]
Step 5 of 7: shikimate kinase (EC 2.7.1.71). Genes: aroK (SAMN04487962_104210, A0A1I0BWY0), aroK (SAMN04487962_108110, A0A1I0DYD4)
  shikimate + ATP = 3-phosphoshikimate + ADP + H(+) [RHEA:13121]
Step 6 of 7: 3-phosphoshikimate 1-carboxyvinyltransferase (EC 2.5.1.19). Genes: aroA (SAMN04487962_101212, A0A1H9YKF4)
  3-phosphoshikimate + phosphoenolpyruvate = 5-O-(1-carboxyvinyl)-3-phosphoshikimate + phosphate [RHEA:21256]
Step 7 of 7: chorismate synthase (EC 4.2.3.5). Genes: aroC (SAMN04487962_10663, A0A1I0D078)
  5-O-(1-carboxyvinyl)-3-phosphoshikimate = chorismate + phosphate [RHEA:21020]
